TFRC: predicted functional interactions
Reactome functional interaction network. Organism: Homo sapiens.

TFRC has a predicted functional interaction (classifier score) with AGR2 (0.88), ANPEP (0.88), BSG (0.88), FLOT1 (0.88), HDAC2 (0.92), IGF1R (0.89), LAMP1 (0.93), MYO1G (0.91), NEDD4L (0.89), NTRK3 (0.88), RAC1 (0.88), RAC2 (0.88), RHOA (0.88), TFR2 (0.89).